Trehalose biosynthesis in Achromobacter insuavis

Class: Glycan biosynthesis. Proteins placed by automatic annotation (unreviewed entries).

Other members. Genes: glgB_2 (LMG26845_05932, A0A6J5BRD9)
